Malonyl-CoA biosynthesis in Streptococcus pneumoniae R6

Class: Lipid metabolism. Proteins placed by automatic annotation (unreviewed entries).

Sub-pathway: malonyl-CoA from acetyl-CoA
Step 1 of 1: biotin carboxylase (EC 6.3.4.14). Genes: accC (spr0385, Q8CZE9)
  N(6)-biotinyl-L-lysyl-[protein] + hydrogencarbonate + ATP = N(6)-carboxybiotinyl-L-lysyl-[protein] + ADP + phosphate + H(+) [RHEA:13501]
